EMBL GEMs Enterococcus haemoperoxidus ATCC BAA 382: Citric Acid Cycle
Organism: Enterococcus haemoperoxidus ATCC BAA 382
8 reactions and 8 genes.
The model file names no subsystems; reactions are grouped by the subsystem or pathway that their identifiers have in BiGG, VMH, KEGG or MetaCyc, so a group may be only a fragment of its pathway.

1. Oxoglutarate dehydrogenase (dihydrolipoamide S-succinyltransferase), EC 2.3.1.61
   CoA + S Succinyldihydrolipoamide => Succinyl-CoA + Dihydrolipoamide  (cytosol)

2. Succinyl-CoA synthetase (ADP-forming), EC 6.2.1.5
   ATP + CoA + Succinate <=> ADP + Phosphate + Succinyl-CoA  (cytosol)

3. Fumarase, EC 4.2.1.2
   Fumarate + H2O <=> L-Malate  (cytosol)
   Genes: WP_010760327.1

4. Aconitase, EC 4.2.1.3
   Citrate <=> Isocitrate  (cytosol)
   Genes: WP_034682865.1

5. Isocitrate dehydrogenase (NADP), EC 1.1.1.42
   Isocitrate + NADP+ <=> 2-Oxoglutarate + CO2 + NADPH  (cytosol)
   Genes: WP_010760877.1

6. 2 oxoglutarate decarboxylase, EC 4.1.1.71
   2-Oxoglutarate + H+ => CO2 + Succinic semialdehyde  (cytosol)
   Genes: WP_010762123.1

7. Citrate lyase, EC 4.1.3.6
   Citrate => Acetate + Oxaloacetate  (cytosol)
   Genes: WP_010760870.1 and WP_010760871.1 and WP_010760872.1

8. Citrate synthase, EC 2.3.3.3
   Acetyl-CoA + H2O + Oxaloacetate => Citrate + CoA + H+  (cytosol)
   Genes: WP_010760876.1

Genes: WP_034682865.1, WP_010760870.1, WP_010760871.1, WP_010760872.1, WP_010760876.1, WP_010760327.1, WP_010760877.1, WP_010762123.1